Organism: Cardamine hirsuta
Source: MapMan bin assignment (PLAZA 5.0)

Genes assigned to this bin (1):
- CARHR277280

MapMan bin: RNA processing > organelle machinery > ribonuclease activities > exo-/endoribonuclease (RNase J)
Identifier: 16.11.1.4
Parent bin: RNA processing > organelle machinery > ribonuclease activities
